A KEGG organism pathway
Organism: Porphyromonas crevioricanis (Prokaryotes > Bacteria > Bacteroidota > Porphyromonas)
Projected from a reference pathway through KEGG orthologs, so not all of it need apply to this organism.

Genes
mfd (NCTC12858_01038): Transcription-repair-coupling factor [K03723; EC 5.6.2.4]
uvrA_1 (NCTC12858_00049): Excinuclease ABC subunit A [K03701]
uvrA_2 (NCTC12858_00392): Excinuclease ABC subunit A [K03701]
uvrB (NCTC12858_01246): excinuclease ABC subunit B [K03702]
uvrC (NCTC12858_00437): Excinuclease ABC subunit C [K03703]
pcrA (NCTC12858_00390): ATP-dependent DNA helicase pcrA [K03657; EC 5.6.2.4]
polA (NCTC12858_00439): DNA polymerase I [K02335; EC 2.7.7.7]
ligA (NCTC12858_01873): DNA ligase [K01972; EC 6.5.1.2]

This pathway is Nucleotide excision repair - Porphyromonas crevioricanis.
KEGG pathway pcre03420
Class: Genetic Information Processing > Replication and repair
